Target: Or1f19e
Organism: Rattus norvegicus (translated from human by orthology)
Evidence: text mining, prediction, high-throughput screens or automatic expansion of pathway diagrams; not curated as such by hand
Identifier: M0R4Y8

Text-mined or predicted regulation:
1. Transcription factors without a cited paper, each regulates transcription of Or1f19e: Hnf4a, Mitf, Zfp263 [PAZAR, DoRothEA confidence D]